Alpha-ribazole biosynthesis in Pelagibacterium lacus

Class: Nucleoside biosynthesis. Proteins placed by automatic annotation (unreviewed entries).

Sub-pathway: alpha-ribazole from 5,6-dimethylbenzimidazole
Step 1 of 2: nicotinate-nucleotide--dimethylbenzimidazole phosphoribosyltransferase (EC 2.4.2.21). Genes: cobT (DVH29_00085, A0A369W738)
  5,6-dimethylbenzimidazole + nicotinate beta-D-ribonucleotide = alpha-ribazole 5'-phosphate + nicotinate + H(+) [RHEA:11196]
